diacylglycerol biosynthesis (PUFA enrichment in oilseed)

Organism: Boechera stricta
Source: BstrictaCyc enzyme list, placed on PMN pathways by enzyme name (computationally predicted pathway/genome database)

Reactions in order:
1. a phosphatidylcholine + a 1,2-diacyl-sn-glycerol => a 1,2-diacyl-sn-glycerol + a phosphatidylcholine (EC 2.7.8; RXN-12386)
   enzyme: phosphatidylcholine:diacylglycerol cholinephosphotransferase, encoded by Bostr.28625s0109, Bostr.28625s0110
2. a phosphatidylcholine + CMP + H+ => a 1,2-diacyl-sn-glycerol + CDP-choline (EC 2.7.8.2; RXN-5781)
   enzyme: diacylglycerol cholinephosphotransferase, encoded by Bostr.0556s0226, Bostr.13671s0100

Genes (4): Bostr.28625s0109, Bostr.28625s0110, Bostr.0556s0226, Bostr.13671s0100

Identifier: PWY-6804
Pathway class: Fatty Acid and Lipid Biosynthesis
Linked pathways: a phosphatidylcholine -> phospholipid desaturation; a 1,2-diacyl-sn-glycerol -> diacylglycerol and triacylglycerol biosynthesis
Evidence in the reference record: experimental
References: PMID 19833868

Summary (from the reference record of this pathway):
Triacyglycerols (TAG) from vegetable oils are a major source of essential fatty acids in human diet, namely polyunsaturated fatty acids (PUFA) linoleate (18:2) and linolenate (18:3). In oilseeds, TAG is synthesized via the Kennedy pathway, where the precursor diacylglycerol (DAG) is de novo synthesized from glycerol-3-phosphate. In addition to the Kennedy pathway, there are several other paths supplying DAG for TAG biosynthesis during seed development in plants [PMID 19329563]. Since further desaturation of 18:1 to form 18:2 and 18:3 occurs mainly in phosphatidylcholine (PC, see phospholipid desaturation), together, these alternative paths in converting PC to DAG can provide enrichment of the PUFA content in TAG. 1) reverse reaction of CDP-choline:1,2-diacylglycerol cholinephosphotransferase (CPT, 2.7.8.2) Radio tracer studies using microsomes isolated from developing safflower cotyledons indicated that CPT catalyzes a reversible exchange of diacylglycerol moieties between pools of PC and DAG. The maximum activity of CPT coincides with the maximum rate of accumulation of PC and TAG. It is very plausible that the releasing of PUFA-contained DAG from PC, catalyzed by the reverse activity of CPT, may contribute to the enrichment of PUFA in TAG. 2) phosphatidylcholine:diacylglycerol cholinephosphotransferase A novel enzyme was recently isolated from Arabidopsis [PMID 19833868]. The Arabidopsis phosphatidylcholine:diacylglycerol cholinephosphotransferase, encoded by ROD1, catalyzes the transfer of phosphocholine head group from PC to DAG. The interconversion of PC and DAG catalyzed by ROD1 provides a major route through which 18:1 (in DAG) enters PC for further desaturation, and in turn the PUFAs 18:2 and 18:3 (in PC) re-enter to the DAG pool for TAG biosynthesis. Arabidopsis ROD1 mutants had a 40% reduction of 18:2 and 18:3 in the seed TAG. It was postulated that a phospholipase C (3.1.4.3) activity may also generate DAG for TAG synthesis. However no such activity has been reported in developing seeds [PMID 19329563]. Besides the paths depicted here, an acyl editing mechanism also exists that can further enrich PUFA in oilseed TAG [PMID 19329563].
